Organism: Drosophila melanogaster

Inferred computationally, by protein orthology, from the curated human pathway; names of forms and residue numbers follow that pathway's proteins.

Steps, following the curated links (steps without a link are placed after those that make their inputs):

Step 1: Cis-homodimerization of nectins
Equation: 2 Fas3(31-517) → Nectin cis-homodimer
Takes place in: plasma membrane
Where:
  Nectin cis-homodimer = complex of 2 Fas3(31-517)
References, PMID: 9845526, 17942295
Next: step 2

Step 2: Transhomodimerization of Nectins
Equation: 2 Nectin cis-homodimer [plasma membrane] → Nectin trans homodimer [cell junction]
Where:
  Nectin trans homodimer = complex of 2 Nectin cis-homodimer
References, PMID: 9845526, 18593353, 10225955, 17942295

Step 3: Interaction of Nectins with Afadin
Equation: cno [cytosol] + Fas3(31-517) [plasma membrane] → Nectin:afadin [plasma membrane]
Where:
  Nectin:afadin = complex of cno, Fas3(31-517)
References, PMID: 18648374, 10225955, 12456712

Genes (sub-pathways included) (47): CG42304, Caf1-55, Cdc42, Cdep, Ced-12, CtBP, Diap1, Diap2, Dif, E(z), Fas3, HDAC1, HUWE1, His2Av, His2B, His3, His3.3A, His3.3B, His4, Nle, Rac1, Rel, RpL40, RpS27A, Set8, Spt, Sry-alpha, Su(var)3-3, Su(z)12, Ubi-p5E, Ubi-p63E, Vav, Vinc, alpha-Cat, arm, brm, btd, cno, dl, escl, gro, mbc, p120ctn, sif, twi, woc, zfh1

Name of the pathway: Adherens junctions interactions
Reactome R-DME-418990; GO: adherens junction organization (GO:0034332)

Part of: Cell-cell junction organization
Contains the pathways:
- Activation of STAT3 by cadherin engagement
- Regulation of Homotypic Cell-Cell Adhesion
- Nectin/Necl trans heterodimerization

References, PMID: 16025097, 19081036, 17854762, 18365233